AMP biosynthesis via salvage pathway in Citricoccus muralis

Class: Purine metabolism. Proteins placed by automatic annotation (unreviewed entries).

Sub-pathway: AMP from ADP
Step 1 of 1: adenylate kinase (EC 2.7.4.3). Genes: adk (C8E99_1650, A0A3D9LD83)
  AMP + ATP = 2 ADP [RHEA:12973]
